# Protein modification > S-nitrosylation > S-nitrosoglutathione reductase (GSNOR)

Organism: Cardamine hirsuta
Source: MapMan bin assignment (PLAZA 5.0)

Genes assigned to this bin (1):
- CARHR179470

Identifier: 18.7.1
Parent bin: Protein modification > S-nitrosylation
